Limonene and pinene degradation - Streptomyces solicathayae
KEGG pathway ssli00903
Organism: Streptomyces solicathayae (Prokaryotes > Bacteria > Actinomycetota > Streptomyces)
The steps and any description are KEGG's general ones. This genome's genes are matched to them by orthology.
Only part of this genome's gene assignments is listed here.
Class: Metabolism > Metabolism of terpenoids and polyketides

Reactions:
Perillyl aldehyde => Perillic acid. Perillyl aldehyde + H2O + NAD+ <=> Perillic acid + NADH + H+ (R06366, EC 1.2.1.3). Catalysed by aldehyde dehydrogenase (NAD+): R2D22_16720.
